# Phosphotransferase system (PTS) - Enterococcus innesii
KEGG pathway eie02060
Organism: Enterococcus innesii (Prokaryotes > Bacteria > Bacilli > Enterococcus)
The steps and any description are KEGG's general ones. This genome's genes are matched to them by orthology.
Class: Environmental Information Processing > Membrane transport

[Interactions and regulation (reference wiring, genes placed by orthology)]
* ptsA activates ENLAB_03280 [ptsH] by phosphorylation.
* ENLAB_03280 [ptsH] activates ENLAB_30690 [malX], ENLAB_07450 [scrA]/ENLAB_22240 [scrA], ENLAB_03920 [bglF] group (ENLAB_03920 [bglF], ENLAB_04960 [bglF], ENLAB_05440 [bglF], ENLAB_06330 [bglF], ENLAB_08020 [bglF], ENLAB_10060 [bglF], ENLAB_10460 [bglF], ENLAB_13000 [bglF], ENLAB_15580 [bglF], ENLAB_25310 [bglF], ENLAB_26070 [bglF]), ENLAB_18750 [treB], the complex of celB_1 group (celB_1, celB_2, celB_3, celB_4, celB_5, celB_6, celB_7, celB_8, celB_9, celB_10, celB_11, celB_12, celB_13, celB_14, celB_15, celB_16, celB_17, celB_18, celB_19, celB_20, celB_21, celB_22, celB_23, celB_24, celB_25, celB_26) + celA_1 group (celA_1, celA_2, celA_3, celA_4, celA_5, celA_6, ENLAB_18840 [celA], ENLAB_23160 [celA]) + ptcA_1 group (ptcA_1, ptcA_2, ptcA_3, ptcA_4), mtlA_1 group (mtlA_1, mtlA_3, mtlA_2, mtlA_4), the complex of ptnD_1/manZ + ptnC_1/manY + manX_1 group (manX_1, manX_2, manX_4, ENLAB_11050 [manXa]), the complex of ENLAB_20500 [agaV] + ENLAB_20520 [agaE] + ENLAB_20510 [agaW] + manX_3, manX_3, the complex of ENLAB_11970 [srlE] + ENLAB_11960 [srlB]/ENLAB_12680 [srlB] + ENLAB_11980 [srlA], the complex of ENLAB_13300 [gatB]/ENLAB_22520 [gatB]/ENLAB_32500 [gatB] + ENLAB_13290 [gatC]/ENLAB_22530 [gatC]/ENLAB_32510 [gatC] + ENLAB_13280 [gatA]/ENLAB_22510 [gatA]/ENLAB_32520 [gatA], the complex of ENLAB_07520 [ulaA] group (ENLAB_07520 [ulaA], ENLAB_07820 [ulaA], ENLAB_23780 [ulaA], ENLAB_25200 [ulaA]) + ENLAB_25170 [ulaC] + ENLAB_07530 [ulaB] group (ENLAB_07530 [ulaB], ENLAB_07830 [ulaB], ENLAB_23770 [ulaB], ENLAB_25180 [ulaB]), the complex of ptnD_2 + ENLAB_11090 [dgaC] and the complex of ptnD_3 + ptnC_2 + ENLAB_25680 [gfrB] + manX_5 by phosphorylation.
* The complex of ptnD_1/manZ + ptnC_1/manY + manX_1 group is linked to D-Mannose 6-phosphate (relation type not given).
* ENLAB_30690 [malX] is linked to Maltose 6'-phosphate/D-Glucose 6-phosphate (relation type not given).
* The complex of ptnD_3 + ptnC_2 + ENLAB_25680 [gfrB] + manX_5 is linked to Fructoselysine 6-phosphate/Glucoselysine-6-phosphate (relation type not given).
* ENLAB_03920 [bglF] group is linked to Arbutin 6-phosphate/Salicin 6-phosphate (relation type not given).
* ENLAB_07450 [scrA]/ENLAB_22240 [scrA] is linked to Sucrose 6-phosphate (relation type not given).
* manX_3 is linked to D-Galactosamine 6-phosphate (relation type not given).
* The complex of ENLAB_20500 [agaV] + ENLAB_20520 [agaE] + ENLAB_20510 [agaW] + manX_3 is linked to N-Acetyl-D-galactosamine 6-phosphate (relation type not given).
* ENLAB_18750 [treB] is linked to alpha,alpha'-Trehalose 6-phosphate (relation type not given).
* The complex of ptnD_2 + ENLAB_11090 [dgaC] is linked to D-Glucosaminate-6-phosphate (relation type not given).
* The complex of ENLAB_13300 [gatB]/ENLAB_22520 [gatB]/ENLAB_32500 [gatB] + ENLAB_13290 [gatC]/ENLAB_22530 [gatC]/ENLAB_32510 [gatC] + ENLAB_13280 [gatA]/ENLAB_22510 [gatA]/ENLAB_32520 [gatA] is linked to Galactitol 1-phosphate (relation type not given).
* The complex of ENLAB_11970 [srlE] + ENLAB_11960 [srlB]/ENLAB_12680 [srlB] + ENLAB_11980 [srlA] is linked to Sorbitol 6-phosphate (relation type not given).
* mtlA_1 group is linked to D-Mannitol 1-phosphate (relation type not given).
* The complex of ENLAB_07520 [ulaA] group + ENLAB_25170 [ulaC] + ENLAB_07530 [ulaB] group is linked to L-Ascorbate 6-phosphate (relation type not given).
* The complex of celB_1 group + celA_1 group + ptcA_1 group is linked to N,N'-Diacetylchitobiose 6'-phosphate/6-Phospho-beta-D-glucosyl-(1,4)-D-glucose (relation type not given).
* ENLAB_03280 [ptsH] activates fruA2 group (fruA2, ENLAB_02390 [fruA], ENLAB_08390 [fruA], ENLAB_08510 [fruA], ENLAB_12040 [fruA], ENLAB_17410 [fruA], ENLAB_08400 [fruAb], ENLAB_08520 [fruAb], ENLAB_17420 [fruAb], ENLAB_08410 [fruB], ENLAB_08530 [fruB], ENLAB_12030 [fruB], ENLAB_17430 [fruB], ENLAB_26160 [fruB]) by phosphorylation.
* D-Mannose is linked to the complex of ptnD_1/manZ + ptnC_1/manY + manX_1 group (relation type not given).
* lacC_1 is linked to beta-D-Fructose 1,6-bisphosphate (relation type not given).
* Maltose/D-Glucose is linked to ENLAB_30690 [malX] (relation type not given).
* Fructoselysine/Glucoselysine is linked to the complex of ptnD_3 + ptnC_2 + ENLAB_25680 [gfrB] + manX_5 (relation type not given).
* Sucrose is linked to ENLAB_07450 [scrA]/ENLAB_22240 [scrA] (relation type not given).
* Arbutin/Salicin is linked to ENLAB_03920 [bglF] group (relation type not given).
* N-Acetyl-D-galactosamine is linked to the complex of ENLAB_20500 [agaV] + ENLAB_20520 [agaE] + ENLAB_20510 [agaW] + manX_3 (relation type not given).
* D-Galactosamine is linked to manX_3 (relation type not given).
* alpha,alpha-Trehalose is linked to ENLAB_18750 [treB] (relation type not given).
* D-Sorbitol is linked to the complex of ENLAB_11970 [srlE] + ENLAB_11960 [srlB]/ENLAB_12680 [srlB] + ENLAB_11980 [srlA] (relation type not given).
* Galactitol is linked to the complex of ENLAB_13300 [gatB]/ENLAB_22520 [gatB]/ENLAB_32500 [gatB] + ENLAB_13290 [gatC]/ENLAB_22530 [gatC]/ENLAB_32510 [gatC] + ENLAB_13280 [gatA]/ENLAB_22510 [gatA]/ENLAB_32520 [gatA] (relation type not given).
* 2-Amino-2-deoxy-D-gluconate is linked to the complex of ptnD_2 + ENLAB_11090 [dgaC] (relation type not given).
* Mannitol is linked to mtlA_1 group (relation type not given).
* Ascorbate is linked to the complex of ENLAB_07520 [ulaA] group + ENLAB_25170 [ulaC] + ENLAB_07530 [ulaB] group (relation type not given).
* Cellobiose/Chitobiose is linked to the complex of celB_1 group + celA_1 group + ptcA_1 group (relation type not given).

[Genes]
* ptsA (ENLAB_03270): phosphoenolpyruvate-protein phosphotransferase [K08483; EC 2.7.3.9]
* ENLAB_03280: phosphocarrier protein HPr [K02784]
* ENLAB_30690: maltose/glucose-specific PTS system IIBC component [K02791; EC 2.7.1.199, 2.7.1.208]
* ENLAB_13560: N-acetylglucosamine-specific PTS system IIABC component [K20108; EC 2.7.1.208]
* ENLAB_07450: hypothetical protein [K02810; EC 2.7.1.211]
* ENLAB_22240: sucrose-specific PTS system IIABC component [K02810; EC 2.7.1.211]
* ENLAB_03920: beta-glucoside-specific PTS system IIABC component [K02757; EC 2.7.1.-]
* ENLAB_04960: PTS system, sucrose-specific IIABC component [K02757; EC 2.7.1.-]
* ENLAB_05440: beta-glucoside-specific PTS system IIABC component [K02757; EC 2.7.1.-]
* ENLAB_06330: beta-glucoside-specific PTS system IIABC component [K02757; EC 2.7.1.-]
* ENLAB_08020: beta-glucoside-specific PTS system IIABC component [K02757; EC 2.7.1.-]
* ENLAB_10060: beta-glucoside-specific PTS system IIABC component [K02757; EC 2.7.1.-]
* ENLAB_10460: PTS system, sucrose-specific IIABC component [K02757; EC 2.7.1.-]
* ENLAB_13000: hypothetical protein [K02757; EC 2.7.1.-]
* ENLAB_15580: beta-glucoside-specific PTS system IIABC component [K02757; EC 2.7.1.-]
* ENLAB_25310: beta-glucoside-specific PTS system IIABC component [K02757; EC 2.7.1.-]
* ENLAB_26070: beta-glucoside-specific PTS system IIABC component [K02757; EC 2.7.1.-]
* ENLAB_13510: maltose/glucose-specific PTS system IIBC component [K02750; EC 2.7.1.208, 2.7.1.-]
* ENLAB_18750: PTS system, sucrose-specific IIABC component [K02819; EC 2.7.1.201]
* mtlA_1 (ENLAB_17920): mannitol-specific PTS system IIA component [K02798; EC 2.7.1.197]
* mtlA_3 (ENLAB_17940): mannitol-specific PTS system IIA component [K02798; EC 2.7.1.197]
* mtlA_2 (ENLAB_17930): mannitol-specific PTS system IIBC component [K02800; EC 2.7.1.197]
* mtlA_4 (ENLAB_17960): mannitol-specific PTS system IIBC component [K02800; EC 2.7.1.197]
* ptcA_1 (ENLAB_10670): cellobiose-specific PTS system IIA component [K02759; EC 2.7.1.196, 2.7.1.205]
* ptcA_2 (ENLAB_15410): cellobiose-specific PTS system IIA component [K02759; EC 2.7.1.196, 2.7.1.205]
* ptcA_3 (ENLAB_20470): cellobiose-specific PTS system IIA component [K02759; EC 2.7.1.196, 2.7.1.205]
* ptcA_4 (ENLAB_28790): cellobiose-specific PTS system IIA component [K02759; EC 2.7.1.196, 2.7.1.205]
* celA_1 (ENLAB_10680): cellobiose-specific PTS system IIB component [K02760; EC 2.7.1.196, 2.7.1.205]
* celA_2 (ENLAB_15430): cellobiose-specific PTS system IIB component [K02760; EC 2.7.1.196, 2.7.1.205]
* ENLAB_18840: hypothetical protein [K02760; EC 2.7.1.196, 2.7.1.205]
* celA_3 (ENLAB_20430): cellobiose-specific PTS system IIB component [K02760; EC 2.7.1.196, 2.7.1.205]
* celA_4 (ENLAB_22660): cellobiose-specific PTS system IIB component [K02760; EC 2.7.1.196, 2.7.1.205]
* ENLAB_23160: PTS system, cellobiose-specific IIB component [K02760; EC 2.7.1.196, 2.7.1.205]
* celA_5 (ENLAB_26360): cellobiose-specific PTS system IIB component [K02760; EC 2.7.1.196, 2.7.1.205]
* celA_6 (ENLAB_28780): cellobiose-specific PTS system IIB component [K02760; EC 2.7.1.196, 2.7.1.205]
* celB_1 (ENLAB_05110): cellobiose-specific PTS system IIC component [K02761]
* celB_2 (ENLAB_05120): cellobiose-specific PTS system IIC component [K02761]
* celB_3 (ENLAB_05390): cellobiose-specific PTS system IIC component [K02761]
* celB_4 (ENLAB_05550): cellobiose-specific PTS system IIC component [K02761]
* celB_5 (ENLAB_07240): cellobiose-specific PTS system IIC component [K02761]
* celB_6 (ENLAB_10690): cellobiose-specific PTS system IIC component [K02761]
* celB_7 (ENLAB_12450): cellobiose-specific PTS system IIC component [K02761]
* celB_8 (ENLAB_15390): cellobiose-specific PTS system IIC component [K02761]
* celB_9 (ENLAB_18910): cellobiose-specific PTS system IIC component [K02761]
* celB_10 (ENLAB_18920): cellobiose-specific PTS system IIC component [K02761]
* celB_11 (ENLAB_18960): cellobiose-specific PTS system IIC component [K02761]
* celB_12 (ENLAB_19020): cellobiose-specific PTS system IIC component [K02761]
* celB_13 (ENLAB_19850): cellobiose-specific PTS system IIC component [K02761]
* celB_14 (ENLAB_19870): cellobiose-specific PTS system IIC component [K02761]
* celB_15 (ENLAB_19940): cellobiose-specific PTS system IIC component [K02761]
* celB_16 (ENLAB_20420): cellobiose-specific PTS system IIC component [K02761]
* celB_17 (ENLAB_23170): cellobiose-specific PTS system IIC component [K02761]
* celB_18 (ENLAB_23500): cellobiose-specific PTS system IIC component [K02761]
* celB_19 (ENLAB_23710): cellobiose-specific PTS system IIC component [K02761]
* celB_20 (ENLAB_23750): cellobiose-specific PTS system IIC component [K02761]
* celB_21 (ENLAB_25810): cellobiose-specific PTS system IIC component [K02761]
* celB_22 (ENLAB_25920): cellobiose-specific PTS system IIC component [K02761]
* celB_23 (ENLAB_27300): cellobiose-specific PTS system IIC component [K02761]
* celB_24 (ENLAB_28800): cellobiose-specific PTS system IIC component [K02761]
* celB_25 (ENLAB_29740): cellobiose-specific PTS system IIC component [K02761]
* celB_26 (ENLAB_33150): cellobiose-specific PTS system IIC component [K02761]
* ENLAB_11050: mannose/fructose/sorbose-specific PTS system IIA component [K02793; EC 2.7.1.191]
* manX_1 (ENLAB_04510): mannose/fructose/sorbose-specific PTS system IIAB component [K02794; EC 2.7.1.191]
* manX_2 (ENLAB_04520): mannose/fructose/sorbose-specific PTS system IIB component [K02794; EC 2.7.1.191]
* manX_4 (ENLAB_20610): mannose/fructose/sorbose-specific PTS system IIAB component [K02794; EC 2.7.1.191]
* ptnC_1 (ENLAB_04500): mannose-specific PTS system IIC component [K02795]
* manY (ENLAB_20620): mannose/fructose/sorbose-specific PTS system IIC component [K02795]
* ptnD_1 (ENLAB_04490): mannose-specific PTS system IID component [K02796]
* manZ (ENLAB_20630): mannose/fructose/sorbose-specific PTS system IID component [K02796]
* manX_5 (ENLAB_25670): mannose/fructose-specific PTS system IIA component [K19506; EC 2.7.1.-]
* ENLAB_25680: PTS sorbose transporter subunit IIB [K19507; EC 2.7.1.-]
* ptnC_2 (ENLAB_25690): mannose-specific PTS system IIC component [K19508]
* ptnD_3 (ENLAB_25700): mannose-specific PTS system IID component [K19509]
* manX_3 (ENLAB_20480): PTS sugar transporter subunit IIA [K02744; EC 2.7.1.-]
* ENLAB_20500: N-acetylglucosamine-specific PTS system IIB component [K02745; EC 2.7.1.-]
* ENLAB_20510: N-acetylglucosamine-specific PTS system IIC component [K02746]
* ENLAB_20520: N-acetylglucosamine-specific PTS system IID component [K02747]
* ENLAB_11090: sorbose-specific PTS system IIC component [K17466]
* ptnD_2 (ENLAB_11080): mannose-specific PTS system IID component [K17467]
* ENLAB_11960: glucitol/sorbitol-specific PTS system IIA component [K02781; EC 2.7.1.198]
* ENLAB_12680: glucitol/sorbitol-specific PTS system IIA component [K02781; EC 2.7.1.198]
* ENLAB_11970: glucitol/sorbitol-specific PTS system IIB component [K02782; EC 2.7.1.198]
* ENLAB_11980: glucitol/sorbitol-specific PTS system IIC component [K02783]
* ENLAB_13280: PTS sugar transporter IIA component [K02773; EC 2.7.1.200]
* ENLAB_22510: galactitol-specific PTS system IIA component [K02773; EC 2.7.1.200]
* ENLAB_32520: PTS sugar transporter IIA component [K02773; EC 2.7.1.200]
* ENLAB_13300: galactitol-specific PTS system IIB component [K02774; EC 2.7.1.200]
* ENLAB_22520: galactitol-specific PTS system IIB component [K02774; EC 2.7.1.200]
* ENLAB_32500: galactitol-specific PTS system IIB component [K02774; EC 2.7.1.200]
* ENLAB_13290: galactitol-specific PTS system IIC component [K02775]
* ENLAB_22530: galactitol-specific PTS system IIC component [K02775]
* ENLAB_32510: galactitol-specific PTS system IIC component [K02775]
* ENLAB_25170: hypothetical protein [K02821; EC 2.7.1.194]
* ENLAB_07530: PTS system IIB component [K02822; EC 2.7.1.194]
* ENLAB_07830: ascorbate-specific PTS system IIB component [K02822; EC 2.7.1.194]
* ENLAB_23770: ascorbate-specific PTS system IIB component [K02822; EC 2.7.1.194]
* ENLAB_25180: PTS ascorbate transporter subunit IIB [K02822; EC 2.7.1.194]
* ENLAB_07520: ascorbate-specific PTS system IIC component [K03475]
* ENLAB_07820: ascorbate-specific PTS system IIC component [K03475]
* ENLAB_23780: ascorbate-specific PTS system IIC component [K03475]
* ENLAB_25200: ascorbate-specific PTS system IIC component [K03475]
* ENLAB_02390: fructose-specific PTS system IIC component [K02770; EC 2.7.1.202]
* ENLAB_08390: fructose-specific PTS system transporter subunit IIC [K02770; EC 2.7.1.202]
* ENLAB_08510: PTS system, fructose/mannitol specific EIIC component [K02770; EC 2.7.1.202]
* ENLAB_12040: PTS system, fructose-specific family, IIBC components [K02770; EC 2.7.1.202]
* ENLAB_17410: fructose-specific PTS system transporter subunit IIC [K02770; EC 2.7.1.202]
* fruA2 (ENLAB_26170): PTS fructose transporter subunit IIBC [K02770; EC 2.7.1.202]
* ENLAB_08400: fructose-specific PTS system transporter subunit IIB [K02769; EC 2.7.1.202]
* ENLAB_08520: fructose-like phosphotransferase enzyme IIB component 2 [K02769; EC 2.7.1.202]
* ENLAB_17420: fructose-specific PTS system transporter subunit IIB [K02769; EC 2.7.1.202]
* ENLAB_08410: fructose-specific PTS system IIA component [K02768; EC 2.7.1.202]
* ENLAB_08530: fructose-specific PTS system IIA component [K02768; EC 2.7.1.202]
* ENLAB_12030: fructose/mannitol-specific PTS system IIA component [K02768; EC 2.7.1.202]
* ENLAB_17430: fructose-specific PTS system IIA component [K02768; EC 2.7.1.202]
* ENLAB_26160: fructose-specific PTS system IIA component [K02768; EC 2.7.1.202]
* lacC_1 (ENLAB_02380): 1-phosphofructokinase [K00882; EC 2.7.1.56]
